Pathway: Aminoacyl-tRNA biosynthesis - Fimbriimonas sp. LA-C6
KEGG pathway fim00970
Organism: Fimbriimonas sp. LA-C6 (Prokaryotes > Bacteria > Armatimonadota > Fimbriimonadales)
Projected from a reference pathway through KEGG orthologs, so not all of it need apply to this organism.
Only part of this genome's gene assignments is listed here.
Class: Genetic Information Processing > Translation

Reactions
  L-Asparagine => L-Asparaginyl-tRNA(Asn). ATP + L-Asparagine + tRNA(Asn) <=> AMP + Diphosphate + L-Asparaginyl-tRNA(Asn) (R03648, EC 6.1.1.22). Catalysed by asparaginyl-tRNA synthetase: asnS (DWLAC6_29280).
